Exopolysaccharide biosynthesis - Candidatus Kaiserbacteria bacterium NC_groundwater_79_Ag_B-0.1um_58_26
KEGG pathway kbn00543
Organism: Candidatus Kaiserbacteria bacterium NC_groundwater_79_Ag_B-0.1um_58_26 (Prokaryotes > Bacteria > Bacteria incertae sedis > Bacteria candidate phyla)
Projected from a reference pathway through KEGG orthologs, so not all of it need apply to this organism.
Class: Metabolism > Glycan biosynthesis and metabolism

## Genes
HYS26_04645: serine acetyltransferase [K00640; EC 2.3.1.30]
